Receptor: ALK
Organism: Equus caballus

Ligands in cell-cell communication lists:
1. ALKAL1: listed by ConnectomeDB2025; inferred from the human pair; PMID 26630010, 34646012
2. ALKAL2: listed by ConnectomeDB2025; inferred from the human pair; PMID 26630010, 34646012
3. MDK: listed by ConnectomeDB2025; inferred from the human pair; PMID 12122009
4. PTN: listed by ConnectomeDB2025; inferred from the human pair; PMID 11278720